Organism: Mastacembelus armatus. Proteins placed by automatic annotation (unreviewed entries).

Sub-pathway: L-glutamate 5-semialdehyde from L-glutamate
Step 2 of 2: glutamate-5-semialdehyde dehydrogenase (EC 1.2.1.41); glutamate 5-kinase (EC 2.7.2.11). Genes: ENSMAMG00000016272.2 (A0A3Q3MA41), ENSMAMG00000016534.2 (A0A3Q3MPE1)
  L-glutamate 5-semialdehyde + phosphate + NADP(+) = L-glutamyl 5-phosphate + NADPH + H(+) [RHEA:19541]
  L-glutamate + ATP = L-glutamyl 5-phosphate + ADP [RHEA:14877]

Sub-pathway: L-glutamate 5-semialdehyde from L-ornithine
Step 1 of 1: ornithine aminotransferase (EC 2.6.1.13). Genes: ENSMAMG00000019541.2 (A0A7N8X213)
  a 2-oxocarboxylate + L-ornithine = L-glutamate 5-semialdehyde + an L-alpha-amino acid [RHEA:13877]
Step 1 of 1: ornithine aminotransferase (EC 2.6.1.13). Genes: ENSMAMG00000019541.2 (A0A3Q3MWP8)
  a 2-oxocarboxylate + L-ornithine = L-glutamate 5-semialdehyde + an L-alpha-amino acid [RHEA:13877]
  L-ornithine + 2-oxoglutarate = L-glutamate 5-semialdehyde + L-glutamate [RHEA:25160]

Sub-pathway: L-proline from L-glutamate 5-semialdehyde
Step 1 of 1: pyrroline-5-carboxylate reductase (EC 1.5.1.2). Genes: ENSMAMG00000011403.2 (A0A3Q3LUE7), ENSMAMG00000021531.2 (A0A3Q3MW21), ENSMAMG00000013588.2 (A0A3Q3S9J8)
  L-proline + NAD(+) = (S)-1-pyrroline-5-carboxylate + NADH + 2 H(+) [RHEA:14105]
  L-proline + NADP(+) = (S)-1-pyrroline-5-carboxylate + NADPH + 2 H(+) [RHEA:14109]
Step 1 of 1: pyrroline-5-carboxylate reductase (EC 1.5.1.2). Genes: ENSMAMG00000011403.2 (A0A3Q3NH79)
  L-proline + NADP(+) = (S)-1-pyrroline-5-carboxylate + NADPH + 2 H(+) [RHEA:14109]
  L-proline + NAD(+) = (S)-1-pyrroline-5-carboxylate + NADH + 2 H(+) [RHEA:14105]

Not placed at a step:
Other members. Genes: ENSMAMG00000011403.2 (A0A7N8WV55)

Pathway: L-proline biosynthesis (amino-acid biosynthesis) in Mastacembelus armatus.
